One subsystem of Chaetoceros_gracilis_photo (zimmermann-kogadeeva-group/Practical_Metabolic_modelling), a genome-scale metabolic model of Chaetoceros neogracilis: 4 reactions and 4 genes.
The model file names no subsystems; reactions are grouped by the subsystem or pathway that their identifiers have in BiGG, VMH, KEGG or MetaCyc, so a group may be only a fragment of its pathway.

- 3 H+ + 24-Methylenecycloartanol + 3 NADPH + 3 Oxygen -> CO2 + Cycloeucalenol + 4 H2O + 3 NADP+ in the cytosol. Methylenecycloartenol oxidase, encoded by g5919_t1 and g6241_t1.
- Episterol + H+ + NADPH + Oxygen -> 5-Dehydroepisterol + 2 H2O + NADP+ in the cytosol. Episterol desaturase, encoded by g6399_t1.
- 5-Dehydroepisterol + NADP+ -> 5,7,22,24(28)-Ergostatetraenol + H+ + NADPH in the cytosol. Dehydroepisterol desaturase (C-22 sterol desaturase), no gene assigned.
- 5,7,22,24(28)-Ergostatetraenol + H+ + NADPH -> Ergosterol + NADP+ in the cytosol. 5,7,22,24(28)-Ergostatetraenol reductase (delta24(24(1))-sterol reductase), encoded by g100_t1.

Subsystem: Biosynthesis of steroids: Steroid synthesis